Pathway: O-Antigen nucleotide sugar biosynthesis - Gilvimarinus japonicus
KEGG pathway gjp00541
Organism: Gilvimarinus japonicus (Prokaryotes > Bacteria > other Gammaproteobacteria > Gilvimarinus)
The steps and any description are KEGG's general ones. This genome's genes are matched to them by orthology.
Only part of this genome's gene assignments is listed here.
Class: Metabolism > Glycan biosynthesis and metabolism

## CMP-KDO biosynthesis, ribulose-5P => CMP-KDO (module M00063, complete in this genome)
1) D-Ribulose 5-phosphate <=> D-Arabinose 5-phosphate. Reaction R01530.
2) D-Arabinose 5-phosphate => 3-Deoxy-D-manno-octulosonate 8-phosphate. 3-Deoxy-D-manno-octulosonate 8-phosphate + Orthophosphate <=> Phosphoenolpyruvate + D-Arabinose 5-phosphate + H2O (R03254, EC 2.5.1.55). Catalysed by 2-dehydro-3-deoxyphosphooctonate aldolase (KDO 8-P synthase): kdsA (R50076_23980).
3) 3-Deoxy-D-manno-octulosonate 8-phosphate => 3-Deoxy-D-manno-octulosonate. 3-Deoxy-D-manno-octulosonate 8-phosphate + H2O <=> 3-Deoxy-D-manno-octulosonate + Orthophosphate (R03350, EC 3.1.3.45). Catalysed by 3-deoxy-D-manno-octulosonate 8-phosphate phosphatase (KDO 8-P phosphatase): R50076_07830.
4) 3-Deoxy-D-manno-octulosonate => CMP-3-deoxy-D-manno-octulosonate. CTP + 3-Deoxy-D-manno-octulosonate <=> Diphosphate + CMP-3-deoxy-D-manno-octulosonate (R03351, EC 2.7.7.38). Catalysed by 3-deoxy-manno-octulosonate cytidylyltransferase (CMP-KDO synthetase): kdsB_1 (R50076_11780), kdsB_2 (R50076_15190).

## dTDP-L-Rha biosynthesis, Glc-1P => dTDP-L-Rha (module M00793, complete in this genome)
1) D-Glucose 1-phosphate => dTDP-glucose. dTTP + D-Glucose 1-phosphate <=> Diphosphate + dTDP-glucose (R02328, EC 2.7.7.24). Catalysed by glucose-1-phosphate thymidylyltransferase: rfbA (R50076_26430).
2) dTDP-glucose => dTDP-4-oxo-6-deoxy-D-glucose. dTDP-glucose <=> dTDP-4-oxo-6-deoxy-D-glucose + H2O (R06513, EC 4.2.1.46). Catalysed by dTDP-glucose 4,6-dehydratase: rfbB (R50076_26420).
3) dTDP-4-oxo-6-deoxy-D-glucose <=> dTDP-4-dehydro-beta-L-rhamnose (R06514, EC 5.1.3.13). Catalysed by dTDP-4-dehydrorhamnose 3,5-epimerase: rfbC (R50076_26440).
4) dTDP-4-dehydro-beta-L-rhamnose => dTDP-L-rhamnose. Reaction R02777.

## ADP-LDmanHep biosynthesis, sedoheptulose-7P => ADP-LDmanHep (module M00064, partly present)
1) Sedoheptulose 7-phosphate => D-glycero-beta-D-manno-Heptose 7-phosphate. Reaction R05645.
2) D-glycero-beta-D-manno-Heptose 7-phosphate => D-glycero-beta-D-manno-Heptose 1,7-bisphosphate. ATP + D-glycero-beta-D-manno-Heptose 7-phosphate <=> ADP + D-glycero-beta-D-manno-Heptose 1,7-bisphosphate (R05646, EC 2.7.1.167). Catalysed by D-beta-D-heptose 7-phosphate kinase / D-beta-D-heptose 1-phosphate adenosyltransferase: hldE (R50076_29780).
3) D-glycero-beta-D-manno-Heptose 1,7-bisphosphate => D-glycero-beta-D-manno-Heptose 1-phosphate. D-glycero-beta-D-manno-Heptose 1,7-bisphosphate + H2O <=> D-glycero-beta-D-manno-Heptose 1-phosphate + Orthophosphate (R05647, EC 3.1.3.82). Catalysed by D-glycero-D-manno-heptose 1,7-bisphosphate phosphatase: gmhB (R50076_00170).
4) D-glycero-beta-D-manno-Heptose 1-phosphate => ADP-D-glycero-beta-D-manno-heptose. ATP + D-glycero-beta-D-manno-Heptose 1-phosphate <=> Diphosphate + ADP-D-glycero-beta-D-manno-heptose (R05644, EC 2.7.7.70). Catalysed by D-beta-D-heptose 7-phosphate kinase / D-beta-D-heptose 1-phosphate adenosyltransferase: hldE.
5) ADP-D-glycero-beta-D-manno-heptose => ADP-L-glycero-beta-D-manno-heptose. Reaction R05176.

## Further reactions
UDP-N-acetyl-alpha-D-glucosamine => UDP-2-acetamido-4-dehydro-2,6-dideoxyglucose. UDP-N-acetyl-alpha-D-glucosamine <=> UDP-2-acetamido-4-dehydro-2,6-dideoxyglucose + H2O (R10266, EC 4.2.1.135). Catalysed by UDP-N-acetylglucosamine 4,6-dehydratase: R50076_19490.
D-glycero-alpha-D-manno-Heptose 1,7-bisphosphate => D-glycero-alpha-D-manno-Heptose 1-phosphate. D-glycero-alpha-D-manno-Heptose 1,7-bisphosphate + H2O <=> D-glycero-alpha-D-manno-Heptose 1-phosphate + Orthophosphate (R09771, EC 3.1.3.83). Catalysed by D-glycero-D-manno-heptose 1,7-bisphosphate phosphatase: gmhB.
GDP-mannose => GDP-4-dehydro-6-deoxy-D-mannose. GDP-mannose <=> GDP-4-dehydro-6-deoxy-D-mannose + H2O (R00888, EC 4.2.1.47). Catalysed by GDPmannose 4,6-dehydratase: gmd (R50076_11770).
D-Mannose 1-phosphate <=> GDP-mannose. GTP + D-Mannose 1-phosphate <=> Diphosphate + GDP-mannose (R00885, EC 2.7.7.13). Catalysed by mannose-1-phosphate guanylyltransferase: cpsB (R50076_11710); mannose-1-phosphate guanylyltransferase / mannose-6-phosphate isomerase: R50076_19520.
D-Glucose 1-phosphate <=> UDP-glucose. UTP + D-Glucose 1-phosphate <=> Diphosphate + UDP-glucose (R00289, EC 2.7.7.9). Catalysed by UTP--glucose-1-phosphate uridylyltransferase: galU (R50076_19580).
N-Acetyl-alpha-D-glucosamine 1-phosphate => UDP-N-acetyl-alpha-D-glucosamine. UTP + N-Acetyl-alpha-D-glucosamine 1-phosphate <=> Diphosphate + UDP-N-acetyl-alpha-D-glucosamine (R00416, EC 2.7.7.23). Catalysed by bifunctional UDP-N-acetylglucosamine pyrophosphorylase / glucosamine-1-phosphate N-acetyltransferase: glmU (R50076_35590).

## Modules complete in this genome
CMP-KDO biosynthesis, ribulose-5P => CMP-KDO (M00063)
dTDP-L-Rha biosynthesis, Glc-1P => dTDP-L-Rha (M00793)
UDP-QuiNAc biosynthesis, UDP-GlcNAc => UDP-QuiNAc (M01009)
